Organism: Sphingobium chlorophenolicum L-1. Proteins placed by automatic annotation (unreviewed entries).

Sub-pathway: glycine from L-serine
Step 1 of 1: glycine hydroxymethyltransferase (EC 2.1.2.1). Genes: glyA (Sphch_0626, F6EYF6)
  (6R)-5,10-methylene-5,6,7,8-tetrahydrofolate + glycine + H2O = (6S)-5,6,7,8-tetrahydrofolate + L-serine [RHEA:15481]

Pathway: glycine biosynthesis (amino-acid biosynthesis) in Sphingobium chlorophenolicum L-1.
